Activation of kainate receptors upon glutamate binding

Organism: Sus scrofa
Source: Reactome R-SSC-451326; GO: chemical synaptic transmission (GO:0007268)

Inferred computationally, by protein orthology, from the curated human pathway; names of forms and residue numbers follow that pathway's proteins.

Part of: Neurotransmitter receptors and postsynaptic signal transmission
Child pathways:
- Presynaptic function of Kainate receptors
- Ionotropic activity of kainate receptors

PMID: 18793656

Participating genes (sub-pathways included) (9): DLG1, DLG3, DLG4, GRIK1, GRIK2, GRIK3, GRIK4, GRIK5, NCALD